# Pyruvate metabolism - Intestinibacter bartlettii
KEGG pathway ibr00620
Organism: Intestinibacter bartlettii (Prokaryotes > Bacteria > Clostridia > Intestinibacter)
Projected from a reference pathway through KEGG orthologs, so not all of it need apply to this organism.
Only part of this genome's gene assignments is listed here.
Class: Metabolism > Carbohydrate metabolism

## Pyruvate oxidation, pyruvate => acetyl-CoA (module M00307, complete in this genome)
Step 1: Pyruvate + Thiamin diphosphate => 2-(alpha-Hydroxyethyl)thiamine diphosphate. Reaction R00014.
Step 2: 2-(alpha-Hydroxyethyl)thiamine diphosphate + Enzyme N6-(lipoyl)lysine => [Dihydrolipoyllysine-residue acetyltransferase] S-acetyldihydrolipoyllysine + Thiamin diphosphate. Reaction R03270.
Step 3: [Dihydrolipoyllysine-residue acetyltransferase] S-acetyldihydrolipoyllysine <=> Acetyl-CoA + Enzyme N6-(dihydrolipoyl)lysine. Reaction R02569.
- Alternative to steps 1-3: Pyruvate => Acetyl-CoA. Pyruvate + CoA + NAD+ <=> Acetyl-CoA + CO2 + NADH + H+ (R00209, EC 1.2.1.104). Catalysed by dihydrolipoyl dehydrogenase: lpdA (NQ514_13110). Alternatively: 2 Reduced ferredoxin + Acetyl-CoA + CO2 + 2 H+ <=> 2 Oxidized ferredoxin + Pyruvate + CoA (R01196, EC 1.2.7.1, 1.2.7.11). Catalysed by 2-oxoglutarate/2-oxoacid ferredoxin oxidoreductase subunit alpha: NQ514_12755; 2-oxoglutarate/2-oxoacid ferredoxin oxidoreductase subunit beta: NQ514_12750; pyruvate-ferredoxin/flavodoxin oxidoreductase: nifJ (NQ514_10950). Alternatively: Pyruvate + CoA + Oxidized flavodoxin <=> Acetyl-CoA + CO2 + Reduced flavodoxin (R10866, EC 1.2.8.1). Catalysed by pyruvate-ferredoxin/flavodoxin oxidoreductase: nifJ.
Step 4: Enzyme N6-(dihydrolipoyl)lysine <=> Enzyme N6-(lipoyl)lysine. Enzyme N6-(dihydrolipoyl)lysine + NAD+ <=> Enzyme N6-(lipoyl)lysine + NADH + H+ (R07618, EC 1.8.1.4). Catalysed by dihydrolipoyl dehydrogenase: lpdA.

## Phosphate acetyltransferase-acetate kinase pathway, acetyl-CoA => acetate (module M00579, complete in this genome)
Step 1: Acetyl-CoA <=> Acetyl phosphate. Acetyl-CoA + Orthophosphate <=> CoA + Acetyl phosphate (R00230, EC 2.3.1.8). Catalysed by putative phosphotransacetylase: NQ514_10955.
Step 2: Acetyl phosphate <=> Acetate. ATP + Acetate <=> ADP + Acetyl phosphate (R00315, EC 2.7.2.1). Catalysed by acetate kinase: NQ514_06235.

## Further reactions
- Pyruvate <=> Phosphoenolpyruvate. ATP + Pyruvate + Orthophosphate <=> AMP + Phosphoenolpyruvate + Diphosphate (R00206, EC 2.7.9.1). Catalysed by pyruvate, orthophosphate dikinase: ppdK (NQ514_10330).
- Phosphoenolpyruvate => Pyruvate. ATP + Pyruvate <=> ADP + Phosphoenolpyruvate (R00200, EC 2.7.1.40). Catalysed by pyruvate kinase: pyk (NQ514_03220).
- Acetyl-CoA + Formate <=> Pyruvate. Acetyl-CoA + Formate <=> CoA + Pyruvate (R00212, EC 2.3.1.54). Catalysed by formate C-acetyltransferase: pflB (NQ514_12970).
- Acetyl-CoA => (R)-2-Hydroxybutane-1,2,4-tricarboxylate. Acetyl-CoA + H2O + 2-Oxoglutarate <=> (R)-2-Hydroxybutane-1,2,4-tricarboxylate + CoA (R00271, EC 2.3.3.14). Catalysed by homocitrate synthase NifV: nifV (NQ514_07780).
- (S)-Malate <=> Pyruvate. (S)-Malate + NAD+ <=> Pyruvate + CO2 + NADH + H+ (R00214, EC 1.1.1.38). Catalysed by malate dehydrogenase (oxaloacetate-decarboxylating): NQ514_12030.
- Pyruvate => Oxaloacetate. ATP + Pyruvate + HCO3- <=> ADP + Orthophosphate + Oxaloacetate (R00344, EC 6.4.1.1). Catalysed by pyruvate carboxylase: NQ514_00810.
- Acetyl-CoA => Malonyl-CoA. ATP + Acetyl-CoA + HCO3- <=> ADP + Orthophosphate + Malonyl-CoA (R00742, EC 6.4.1.2). Catalysed by acetyl-CoA carboxylase, biotin carboxylase subunit: NQ514_04795; acetyl-CoA carboxylase carboxyl transferase subunit alpha: NQ514_04805; acetyl-CoA carboxylase carboxyl transferase subunit beta: accD (NQ514_04800); acetyl-CoA carboxylase biotin carboxyl carrier protein: accB (NQ514_04785).
- Acetyl-CoA => alpha-Isopropylmalate. alpha-Isopropylmalate + CoA <=> Acetyl-CoA + 3-Methyl-2-oxobutanoic acid + H2O (R01213, EC 2.3.3.13). Catalysed by 2-isopropylmalate synthase: leuA (NQ514_12485).
- (R)-Lactate => Pyruvate. (R)-Lactate + 2 NAD+ + 2 Reduced ferredoxin <=> Pyruvate + 2 NADH + 2 Oxidized ferredoxin (R13049, EC 1.1.1.436). Catalysed by lactate dehydrogenase (NAD+,ferredoxin) subunit LctD: NQ514_06205.
- Phosphoenolpyruvate => Pyruvate. Nucleoside triphosphate + Pyruvate <=> NDP + Phosphoenolpyruvate (R02320, EC 2.7.1.40). Catalysed by pyruvate kinase: pyk.
- (S)-Malate <=> Fumarate. (S)-Malate <=> Fumarate + H2O (R01082, EC 4.2.1.2). Catalysed by fumarate hydratase subunit alpha: NQ514_12040; fumarate hydratase subunit beta: NQ514_12035.
- (S)-Lactate <=> Pyruvate. (S)-Lactate + NAD+ <=> Pyruvate + NADH + H+ (R00703, EC 1.1.1.27). Catalysed by L-lactate dehydrogenase: NQ514_07580.
- (S)-Lactate <=> (R)-Lactate (R01450, EC 5.1.2.1). Catalysed by lactate racemase: larA (NQ514_04390), larA (NQ514_06190), larA (NQ514_09900).
- (S)-Lactate => Pyruvate. (S)-Lactate + 2 NAD+ + 2 Reduced ferredoxin <=> Pyruvate + 2 NADH + 2 Oxidized ferredoxin (R13050, EC 1.1.1.436). Catalysed by lactate dehydrogenase (NAD+,ferredoxin) subunit LctD: NQ514_06205.
- Acetaldehyde <=> Acetyl-CoA. Acetaldehyde + CoA + NAD+ <=> Acetyl-CoA + NADH + H+ (R00228, EC 1.2.1.10). Catalysed by acetaldehyde dehydrogenase / alcohol dehydrogenase: adhE (NQ514_04280).
- Acetaldehyde <=> Acetate. Acetaldehyde + NAD+ + H2O <=> Acetate + NADH + H+ (R00710, EC 1.2.1.3). Catalysed by aldehyde dehydrogenase (NAD+): NQ514_10230.
- Ethanol <=> Acetaldehyde. Ethanol + NAD+ <=> Acetaldehyde + NADH + H+ (R00754, EC 1.1.1.1). Catalysed by acetaldehyde dehydrogenase / alcohol dehydrogenase: adhE.
- (R)-S-Lactoylglutathione => (R)-Lactate. (R)-S-Lactoylglutathione + H2O <=> Glutathione + (R)-Lactate (R01736, EC 3.1.2.6). Catalysed by hydroxyacylglutathione hydrolase: NQ514_12585.
- (R)-S-Lactoylglutathione <=> Methylglyoxal. (R)-S-Lactoylglutathione <=> Glutathione + Methylglyoxal (R02530, EC 4.4.1.5). Catalysed by lactoylglutathione lyase: NQ514_05750.

## Modules complete in this genome
- Phosphate acetyltransferase-acetate kinase pathway, acetyl-CoA => acetate (M00579)
- Pyruvate oxidation, pyruvate => acetyl-CoA (M00307)
